A KEGG organism pathway
Organism: Staphylococcus capitis subsp. capitis (Prokaryotes > Bacteria > Bacilli > Staphylococcus)
Projected from a reference pathway through KEGG orthologs, so not all of it need apply to this organism.

Reactions
- Succinate + Quinone => Fumarate + Hydroquinone. Quinone + Succinate <=> Hydroquinone + Fumarate (R02164, EC 1.3.5.1). Catalysed by succinate dehydrogenase flavoprotein subunit: frdA (AYP1020_0473); succinate dehydrogenase iron-sulfur subunit: frdB (AYP1020_0474); succinate dehydrogenase cytochrome b subunit: sdhC (AYP1020_0472).

Other genes on the map
- AYP1020_0211: NADH dehydrogenase-like protein [K03885; EC 1.6.5.9]
- ctaB2 (AYP1020_0440): Protoheme IX farnesyltransferase 2 [K02257; EC 2.5.1.141]
- ctaA (AYP1020_0439): Heme A synthase [K02259; EC 1.17.99.9]
- qoxD (AYP1020_0381): Quinol oxidase subunit 4 [K02829; EC 7.1.1.5]
- qoxC (AYP1020_0382): Quinol oxidase subunit 3 [K02828; EC 7.1.1.5]
- qoxB (AYP1020_0383): putative quinol oxidase subunit 1 [K02827; EC 7.1.1.5]
- qoxA (AYP1020_0384): putative quinol oxidase subunit 2 precursor [K02826; EC 7.1.1.5]
- ythA (AYP1020_0409): Putative cytochrome bd menaquinol oxidase subunit I [K00425; EC 7.1.1.7]
- ythB (AYP1020_0410): Putative cytochrome bd menaquinol oxidase subunit II [K00426; EC 7.1.1.7]
- atpA (AYP1020_1291): ATP synthase subunit alpha [K02111; EC 7.1.2.2, 7.2.2.1]
- atpD (AYP1020_1289): ATP synthase subunit beta [K02112; EC 7.1.2.2, 7.2.2.1]
- atpG (AYP1020_1290): F-ATPase gamma subunit [K02115]
- atpH (AYP1020_1292): F-type ATPase subunit delta [K02113]
- atpC (AYP1020_1288): F-ATPase epsilon subunit [K02114]
- atpB (AYP1020_1295): F-ATPase subunit 6 [K02108]
- atpF (AYP1020_1293): F-type ATPase subunit b [K02109]
- atpE (AYP1020_1294): Lipid-binding protein [K02110]
- ppaC (AYP1020_1195): putative manganese-dependent inorganic pyrophosphatase [K15986; EC 3.6.1.1]
- ppk (AYP1020_1648): Polyphosphate kinase [K00937; EC 2.7.4.1]

Compounds on the reference map, across all species
H2O; ATP; NAD+; NADH; Oxygen; ADP; Orthophosphate; Diphosphate; Succinate; H+; Fumarate; Triphosphate

The pathway described above: Oxidative phosphorylation - Staphylococcus capitis subsp. capitis
KEGG pathway scap00190
Class: Metabolism > Energy metabolism

Modules complete in this genome
- Cytochrome aa3-600 menaquinol oxidase (M00416)
- F-type ATPase, prokaryotes and chloroplasts (M00157)
